# Protein homeostasis > proteolysis > metallopeptidase activities > aminopeptidase activities > M20-class IAA-amino acid hydrolase

Organism: Solanum tuberosum
Source: MapMan bin assignment (PLAZA 5.0)

Genes assigned to this bin (8):
LOC102605112 PGSC0003DMG400029837 PGSC0003DMG402032161 LOC102604725 LOC102601526 LOC102588705 LOC102582416 LOC102599664

Identifier: 19.4.5.6.6
Parent bin: Protein homeostasis > proteolysis > metallopeptidase activities > aminopeptidase activities
